Clusters of the STRING functional association network
Organism: Pneumocystis jirovecii RU7

DNA replication preinitiation complex, and Regulation of mitotic cell cycle DNA replication: T551_03628, T551_03542, T551_03018, T551_02861, T551_02656, T551_02676, T551_02600, T551_02569, T551_02282, T551_02420, T551_02181, T551_02241, T551_01973, T551_02028, T551_02029, T551_01454, T551_01455, T551_01457, T551_01551, T551_01602, T551_01218, T551_01272, T551_00939, T551_01097, T551_01089, MCM7, T551_00685, T551_00801, T551_00829, T551_00876, T551_00390, T551_00453, T551_00494, T551_00570, T551_00021, T551_00017, T551_00243
Cell cycle DNA replication initiation, and Replication fork protection: T551_03628, T551_03542, T551_03018, T551_02861, T551_02676, T551_02600, T551_02569, T551_02282, T551_02420, T551_02181, T551_01973, T551_02028, T551_02029, T551_01454, T551_01455, T551_01457, T551_01602, T551_01218, T551_01272, T551_00939, T551_01097, T551_01089, MCM7, T551_00801, T551_00829, T551_00876, T551_00390, T551_00453, T551_00494, T551_00570, T551_00021, T551_00017
Pre-replicative complex, and Protein kinase domain: T551_03628, T551_03542, T551_03018, T551_02600, T551_02420, T551_02181, T551_02028, T551_01454, T551_01455, T551_01602, T551_00939, T551_01089, MCM7, T551_00829, T551_00876, T551_00390, T551_00453, T551_00494, T551_00570, T551_00021, T551_00017
Pre-replicative complex: T551_03542, T551_03018, T551_02600, T551_02420, T551_02181, T551_02028, T551_01454, T551_01455, T551_00939, MCM7, T551_00829, T551_00390, T551_00453, T551_00494, T551_00021, T551_00017
MCM domain: T551_03542, T551_02600, MCM7, T551_00390, T551_00453, T551_00494, T551_00017
CDC6 association with the ORC:origin complex: T551_03018, T551_02181, T551_02028, T551_01454, T551_00939, T551_00829, T551_00021
Replication fork arrest, and Leucine-rich repeat, cysteine-containing subtype: T551_02569, T551_01973, T551_01272, T551_01097, T551_00801
Ribonuclease H2 complex, and Topoisomerase: T551_02829, T551_02479, T551_02421, T551_02197, T551_01017, T551_01074, T551_00415
Base-excision repair, AP site formation, and Single-stranded DNA helicase activity: NTH1, UNG1, T551_02840, T551_02618, T551_02749, T551_02532, T551_02258, PIF1, T551_02035, T551_01217, T551_01376, T551_00508, T551_00144
DNA-(apurinic or apyrimidinic site) endonuclease activity, and DNA N-glycosylase activity: NTH1, UNG1, T551_01217, T551_01376, T551_00508
Single-stranded DNA helicase activity, and RNA-DNA hybrid ribonuclease activity: T551_02618, T551_02749, T551_02258, PIF1, T551_02035
Mitotic Telophase/Cytokinesis, and Smc5-Smc6 complex: T551_03468, T551_02475, T551_02550, T551_02576, T551_02381, T551_01951, T551_02001, T551_02039, T551_01481, T551_01598, T551_01603, T551_01618, T551_01629, T551_01215, T551_01279, T551_01176, T551_01165, T551_05055, T551_00741, T551_00406, T551_00517, T551_00216, T551_00264
Mitotic Telophase/Cytokinesis, and Condensin complex: T551_03468, T551_02475, T551_02550, T551_01951, T551_02039, T551_01481, T551_01603, T551_01618, T551_01629, T551_01215, T551_05055, T551_00406, T551_00517, T551_00216
Cohesin complex: T551_02550, T551_02039, T551_01481, T551_01618, T551_01215
Mixed, incl. Calcium-mediated signaling, and Myosin complex: T551_03746, T551_03293, SHE3, T551_03031, T551_02646, T551_02484, T551_02300, T551_02103, T551_01733, T551_01470, T551_00949, T551_01059, T551_00849, T551_00423
Condensin complex: T551_03468, T551_01951, T551_01603, T551_05055, T551_00517
Smc5-Smc6 complex: T551_02576, T551_01598, T551_01279, T551_01176, T551_00741, T551_00264
Mixed, incl. Ca2+ pathway, and Myosin I complex: T551_02646, T551_02300, T551_01733, T551_01470, T551_01059, T551_00423
Recombinase activator activity, and Synaptonemal structure: T551_03206, T551_02965, T551_02693, T551_02348, T551_00124
Mixed, incl. DNA replication-dependent chromatin assembly, and HIR complex: T551_02364, T551_02226, T551_01485, T551_01203, T551_01232, T551_01243, T551_01252, T551_00967, T551_00439, T551_00512, T551_00125, T551_00134
HIR complex, and DNA replication-dependent chromatin assembly: T551_02364, T551_02226, T551_01203, T551_01243, T551_00967, T551_00439
Calcium-dependent phospholipid binding, and MWP complex: T551_03691, T551_03685, T551_03693, T551_03741, T551_03694, T551_03724, T551_03673, T551_03672, T551_03666, T551_03671, T551_03643, T551_03516, T551_03608, T551_03109, T551_03210, T551_03078, T551_02774, T551_02263, T551_02262, T551_02408, T551_02002, T551_02051, T551_01008, T551_00691, T551_00796, T551_00327, T551_00345, T551_00417, T551_00529, T551_00001
Calcium-dependent phospholipid binding, and NUDIX domain: T551_03691, T551_03685, T551_03693, T551_03741, T551_03694, T551_03724, T551_03673, T551_03666, T551_03643, T551_03516, T551_03608, T551_03109, T551_03210, T551_03078, T551_02774, T551_02263, T551_02262, T551_02002, T551_02051, T551_00691, T551_00345, T551_00417, T551_00529, T551_00001
Mixed, incl. Calcium-dependent phospholipid binding, and NUDIX domain: T551_03691, T551_03685, T551_03693, T551_03741, T551_03694, T551_03673, T551_03643, T551_03516, T551_03608, T551_03210, T551_03078, T551_02774, T551_02262, T551_02002, T551_00691, T551_00345, T551_00417, T551_00529, T551_00001
Mixed, incl. Calcium-dependent phospholipid binding, and NUDIX domain: T551_03691, T551_03685, T551_03693, T551_03741, T551_03694, T551_03643, T551_03608, T551_03210, T551_03078, T551_02002, T551_00691, T551_00345, T551_00417, T551_00529
Mixed, incl. Calcium-dependent phospholipid binding, and NUDIX domain: T551_03691, T551_03685, T551_03693, T551_03741, T551_03608, T551_02002, T551_00691, T551_00345, T551_00417
Peptidyl-threonine modification, and Ubiquitin-ubiquitin ligase activity: T551_01995, T551_01767, T551_01104, T551_00466, T551_00062
Cytosolic ribosome: T551_03654, T551_03635, T551_03595, T551_03586, T551_03406, T551_03440, T551_03474, T551_03295, T551_03296, T551_03329, RPS0, T551_02806, T551_02831, T551_02838, T551_02930, T551_02940, T551_02640, T551_02720, T551_02731, T551_02522, T551_02373, T551_02288, T551_02397, T551_02378, T551_02410, T551_02089, T551_02147, T551_02247, T551_01996, T551_02007, T551_02009, T551_02032, T551_01847, T551_01560, T551_01574, T551_01620, T551_01623, T551_01204, T551_01197, T551_01205, T551_01265, T551_01230, T551_05057, T551_01341, T551_01380, T551_01420, T551_00942, T551_01029, T551_01080, T551_00627, T551_00688, T551_00701, T551_00503, T551_00150, RPS1, T551_00233, T551_00245, T551_00273, T551_00308
Cytosolic ribosome: T551_03654, T551_03595, T551_03586, T551_03406, T551_03440, T551_03474, T551_03295, T551_03296, T551_03329, T551_02806, T551_02831, T551_02838, T551_02940, T551_02720, T551_02731, T551_02373, T551_02288, T551_02397, T551_02378, T551_02410, T551_02089, T551_02147, T551_02247, T551_01996, T551_02007, T551_02009, T551_02032, T551_01847, T551_01560, T551_01574, T551_01620, T551_01204, T551_01197, T551_01205, T551_01265, T551_05057, T551_01341, T551_01380, T551_00942, T551_01029, T551_01080, T551_00627, T551_00688, T551_00701, T551_00503, T551_00150, RPS1, T551_00233, T551_00245, T551_00273, T551_00308
Cytosolic ribosome: T551_03654, T551_03406, T551_03440, T551_03474, T551_03296, T551_03329, T551_02806, T551_02831, T551_02720, T551_02731, T551_02373, T551_02288, T551_02397, T551_02410, T551_02089, T551_02147, T551_02247, T551_01996, T551_02009, T551_01560, T551_01574, T551_01620, T551_01204, T551_01197, T551_01205, T551_01265, T551_05057, T551_01341, T551_00942, T551_01029, T551_01080, T551_00627, T551_00688, T551_00503, RPS1, T551_00233, T551_00245, T551_00273, T551_00308
Cytosolic ribosome: T551_03654, T551_03406, T551_03440, T551_03296, T551_03329, T551_02806, T551_02831, T551_02720, T551_02731, T551_02397, T551_02410, T551_02089, T551_02147, T551_02247, T551_01996, T551_02009, T551_01560, T551_01574, T551_01204, T551_01265, T551_05057, T551_00942, T551_01029, T551_01080, T551_00627, T551_00688, T551_00503, RPS1, T551_00233, T551_00245, T551_00273
Cytosolic small ribosomal subunit, and Cytosolic large ribosomal subunit: T551_03654, T551_03440, T551_03296, T551_03329, T551_02731, T551_02410, T551_02147, T551_02247, T551_01996, T551_01560, T551_01574, T551_01204, T551_01265, T551_05057, T551_00942, T551_01029, T551_00688, T551_00503, RPS1, T551_00233, T551_00273
Cytosolic large ribosomal subunit: T551_03406, T551_02806, T551_02831, T551_02720, T551_02397, T551_02089, T551_02009, T551_01080, T551_00627, T551_00245
Cytosolic large ribosomal subunit, and Ribosomal protein S5/S7: T551_03474, T551_02373, T551_02288, T551_01620, T551_01197, T551_01205, T551_01341, T551_00308
Cytoplasmic translational elongation, and Cytosolic large ribosomal subunit: T551_03595, T551_03295, T551_02378, T551_02007, T551_02032, T551_01847, T551_01380, T551_00701, T551_00150
Cytosolic small ribosomal subunit, and Ribosomal protein L7Ae/L30e/S12e/Gadd45: T551_03635, RPS0, T551_02930, T551_02640, T551_02522, T551_01230, T551_01420
Mixed, incl. Negative regulation of protein polymerization, and 6-phosphogluconate dehydrogenase, domain 2: T551_03667, T551_03421, T551_01186, T551_01277, T551_01020, T551_00755
Mixed, incl. Ribosomal protein L24e-related, and Eukaryotic translation elongation factor 1 complex: T551_02126, T551_01206, T551_01367, T551_00767, T551_00291
7S RNA binding: T551_03224, T551_02880, T551_01033, T551_00055, T551_00138, T551_00312
Organellar ribosome: T551_03625, T551_03263, T551_03369, T551_03169, T551_03156, T551_03238, T551_03232, T551_02972, T551_03010, T551_03034, T551_03079, T551_03098, T551_02819, T551_02865, T551_02888, T551_02911, T551_02758, T551_02508, T551_02582, T551_02340, T551_02345, T551_02071, T551_02115, T551_01883, T551_01879, T551_01912, T551_01954, T551_01961, T551_01778, T551_01437, T551_01489, T551_01504, T551_01566, T551_01567, T551_01247, T551_01236, T551_01361, T551_01106, T551_01155, T551_01180, T551_00647, T551_01181, T551_00693, T551_00717, T551_00906, T551_00358, T551_00411, T551_00468, T551_00490, T551_00497, T551_00548, T551_00569, T551_00038, T551_00079, T551_00114, T551_00131, T551_00155, T551_00200, T551_00221
